Protein biosynthesis > ribosome biogenesis > rRNA biosynthesis
Zea mays, MapMan bin assignment (MapMan store resource 537)

Identifier: 17.1.1
Parent bin: Protein biosynthesis > ribosome biogenesis
Child terms with annotated genes: Protein biosynthesis > ribosome biogenesis > rRNA biosynthesis > rRNA transcription (4); Protein biosynthesis > ribosome biogenesis > rRNA biosynthesis > post-transcriptional rRNA modification (32); Protein biosynthesis > ribosome biogenesis > rRNA biosynthesis > rRNA processing factor (APUM23) (1); Protein biosynthesis > ribosome biogenesis > rRNA biosynthesis > rRNA processing factor (IRP1) (6); Protein biosynthesis > ribosome biogenesis > rRNA biosynthesis > rRNA processing factor (RRP1) (2); Protein biosynthesis > ribosome biogenesis > rRNA biosynthesis > RNA helicase (ROK1) (2); Protein biosynthesis > ribosome biogenesis > rRNA biosynthesis > RNA endonuclease (FCF1) (4); Protein biosynthesis > ribosome biogenesis > rRNA biosynthesis > ITS1 rRNA removal (11); Protein biosynthesis > ribosome biogenesis > rRNA biosynthesis > ITS2 rRNA removal (3)

Protein biosynthesis > ribosome biogenesis > rRNA biosynthesis > rRNA transcription (4):
LOC100502126 LOC100194303 LOC100191706 LOC103640742

Protein biosynthesis > ribosome biogenesis > rRNA biosynthesis > post-transcriptional rRNA modification (32):
LOC100192593, LOC100193822, LOC100194268, LOC100217067, LOC100273853, LOC100279480, LOC100282167, LOC100283975, LOC100284053, LOC100284497, LOC100285018, LOC100285657, LOC100303837, LOC100384739, LOC100502498, LOC103630317, LOC103631271, LOC103633413, LOC103639131, LOC103639139, LOC103645062, LOC103649956, LOC103652757, LOC107521957, LOC109944832,
LOC109945944, Zm00001d007484, Zm00001d017242, Zm00001d026552, Zm00001d036634, Zm00001d037504, Zm00001d042113

Protein biosynthesis > ribosome biogenesis > rRNA biosynthesis > rRNA processing factor (APUM23) (1):
- LOC100383838 (Pumilio homolog 23)

Protein biosynthesis > ribosome biogenesis > rRNA biosynthesis > rRNA processing factor (IRP1) (6):
- LOC100191379 (uncharacterized LOC100191379)
- LOC103642764 (uncharacterized LOC103642764)
- LOC109944982 (uncharacterized LOC109944982)
- LOC100381656 (Sterile alpha motif (SAM) domain-containing protein)
- LOC100192856 (SAM domain protein)
- LOC100283603 (SAM domain family protein)

Protein biosynthesis > ribosome biogenesis > rRNA biosynthesis > rRNA processing factor (RRP1) (2):
LOC100285187 LOC100382218

Protein biosynthesis > ribosome biogenesis > rRNA biosynthesis > RNA helicase (ROK1) (2):
- LOC100383059 (uncharacterized LOC100383059)
- LOC103647899 (DEAD-box ATP-dependent RNA helicase 57)

Protein biosynthesis > ribosome biogenesis > rRNA biosynthesis > RNA endonuclease (FCF1) (4):
LOC109939174, LOC103638047, LOC100272977, LOC103638052

Protein biosynthesis > ribosome biogenesis > rRNA biosynthesis > ITS1 rRNA removal (11):
LOC100216595, LOC100274065, LOC100276745, LOC100276770, LOC100278920, LOC100284070, LOC103628913, LOC103634341, LOC103648937, Zm00001d021855, Zm00001d053832

Protein biosynthesis > ribosome biogenesis > rRNA biosynthesis > ITS2 rRNA removal (3):
- LOC100191258 (Polynucleotide 5'-hydroxyl-kinase NOL9)
- LOC100191998 (uncharacterized LOC100191998)
- LOC100279349 (uncharacterized LOC100279349)
